# Coenzyme metabolism > chlorophyll metabolism > chlorophyll catabolism > PAO-phyllobilin pathway > magnesium dechelatase (SGR)

Organism: Hordeum vulgare
Source: MapMan bin assignment (PLAZA 5.0)

Genes assigned to this bin (2):
- Horvu_MOREX_2H01G799000
- Horvu_MOREX_5H01G482300

Identifier: 7.13.2.5.1
Parent bin: Coenzyme metabolism > chlorophyll metabolism > chlorophyll catabolism > PAO-phyllobilin pathway
